MapMan bin: Amino acid metabolism > biosynthesis > glutamate family > glutamate-derived amino acids > ornithine > N-acetylglutamate-5-phosphate reductase
Species: Brachypodium distachyon
Database: MapMan bin assignment (PLAZA 5.0)
Identifier: 4.1.1.1.1.3
Parent bin: Amino acid metabolism > biosynthesis > glutamate family > glutamate-derived amino acids > ornithine

Genes assigned to this bin (1):
- LOC100827960 (probable N-acetyl-gamma-glutamyl-phosphate reductase, chloroplastic)
